Oxidative phosphorylation - Limosilactobacillus reuteri SD2112
KEGG pathway lru00190
Organism: Limosilactobacillus reuteri SD2112 (Prokaryotes > Bacteria > Bacilli > Limosilactobacillus)
Projected from a reference pathway through KEGG orthologs, so not all of it need apply to this organism.
Class: Metabolism > Energy metabolism

## Genes
* HMPREF0538_21736: pyridine nucleotide-disulfide oxidoreductase [K03885; EC 1.6.5.9]
* cydA (HMPREF0538_21732): cytochrome d ubiquinol oxidase, subunit I [K00425; EC 7.1.1.7]
* cydB (HMPREF0538_21733): cytochrome d ubiquinol oxidase, subunit II [K00426; EC 7.1.1.7]
* atpA (HMPREF0538_21685): ATP synthase F1, alpha subunit [K02111; EC 7.1.2.2, 7.2.2.1]
* atpD (HMPREF0538_21687): ATP synthase F1, beta subunit [K02112; EC 7.1.2.2, 7.2.2.1]
* atpG (HMPREF0538_21686): ATP synthase F1, gamma subunit [K02115]
* atpH (HMPREF0538_21684): ATP synthase F1, delta subunit [K02113]
* atpC (HMPREF0538_21688): ATP synthase F1, epsilon subunit [K02114]
* atpB (HMPREF0538_21681): ATP synthase F0, A subunit [K02108]
* atpF (HMPREF0538_21683): ATP synthase F0, B subunit [K02109]
* atpE (HMPREF0538_21682): ATP synthase F0, C subunit [K02110]
* ppaC (HMPREF0538_22043): inorganic diphosphatase PpaC [K15986; EC 3.6.1.1]
* ppk1 (HMPREF0538_21545): polyphosphate kinase 1 [K00937; EC 2.7.4.1]

## Modules complete in this genome
* F-type ATPase, prokaryotes and chloroplasts (M00157)
